# ABC transporters - Oncorhynchus nerka (sockeye salmon)
KEGG pathway one02010
Organism: Oncorhynchus nerka (sockeye salmon) (Eukaryotes > Animals > Fishes > other Teleostei)
Derived from the reference map by orthology, which does not show that the pathway is active here.
Class: Environmental Information Processing > Membrane transport

[Genes]
- 115109658: cystic fibrosis transmembrane conductance regulator-like [K05031; EC 5.6.1.6]
- 115124429: cystic fibrosis transmembrane conductance regulator-like [K05031; EC 5.6.1.6]
- abcc8 (115134487): ATP-binding cassette sub-family C member 8 [K05032]
- 115144802: ATP-binding cassette sub-family C member 8-like [K05032]
- 115126478: LOW QUALITY PROTEIN: ATP-binding cassette sub-family C member 9-like [K05033]
- abca7 (115109161): ATP-binding cassette sub-family A member 1-like isoform X1 [K05641]
- 115129496: ATP-binding cassette sub-family A member 1-like [K05641]
- 115130742: ATP-binding cassette sub-family A member 1-like [K05641]
- 115133544: ATP-binding cassette sub-family A member 1-like [K05641]
- 115137374: ATP-binding cassette sub-family A member 1-like isoform X1 [K05641]
- 115138075: ATP-binding cassette sub-family A member 1-like [K05641]
- 115145754: ATP-binding cassette sub-family A member 1-like isoform X1 [K05641]
- abca2 (115111882): ATP-binding cassette sub-family A member 2-like isoform X1 [K05642]
- 115140705: ATP-binding cassette sub-family A member 2-like [K05642]
- abca4b (115120681): retinal-specific ATP-binding cassette transporter isoform X1 [K05644]
- abca12 (115111235): ATP-binding cassette sub-family A member 12 [K05646]
- abca5 (115112987): ATP-binding cassette sub-family A member 5-like [K05648]
- 115114169: LOW QUALITY PROTEIN: ATP-binding cassette sub-family B member 9-like [K05653; EC 7.4.2.14]
- tap1 (115141115): antigen peptide transporter 1 [K05653; EC 7.4.2.14]
- tap2t (115106493): antigen peptide transporter 2-like [K05654; EC 7.4.2.14]
- 115128386: antigen peptide transporter 2-like [K05654; EC 7.4.2.14]
- 115131611: antigen peptide transporter 2-like [K05654; EC 7.4.2.14]
- abcb8 (115114563): ATP-binding cassette sub-family B member 8, mitochondrial-like isoform X1 [K05655]
- abcb9 (115111791): ATP-binding cassette sub-family B member 9 [K05656]
- 115140256: ATP-binding cassette sub-family B member 9-like [K05656]
- 115112846: LOW QUALITY PROTEIN: ATP-binding cassette sub-family B member 10, mitochondrial-like [K05657]
- 115144314: ATP-binding cassette sub-family B member 10, mitochondrial-like [K05657]
- abcb4 (115146736): multidrug resistance protein 1-like isoform X1 [K05658; EC 7.6.2.2]
- abcb5 (115115016): multidrug resistance protein 1-like isoform X1 [K05660]
- 115129615: ATP-binding cassette sub-family B member 6, mitochondrial-like [K05661]
- 115129616: ATP-binding cassette sub-family B member 6, mitochondrial-like isoform X1 [K05661]
- 115134380: ATP-binding cassette sub-family B member 6, mitochondrial-like [K05661]
- 115132809: bile salt export pump-like [K05664]
- abcb11a (115145765): bile salt export pump isoform X1 [K05664]
- 115142413: LOW QUALITY PROTEIN: multidrug resistance-associated protein 1-like [K05665; EC 7.6.2.3]
- abcc2 (115135331): canalicular multispecific organic anion transporter 1 [K05666]
- 115107162: canalicular multispecific organic anion transporter 2-like [K05667]
- abcc3 (115144158): canalicular multispecific organic anion transporter 2-like isoform X1 [K05667]
- 115129169: LOW QUALITY PROTEIN: multidrug resistance-associated protein 5-like [K05668]
- wu:fb13g09 (115130875): multidrug resistance-associated protein 5-like [K05668]
- abcc5 (115137166): multidrug resistance-associated protein 5 isoform X1 [K05668]
- abcc13 (115104514): canalicular multispecific organic anion transporter 2-like [K05670]
- 115109675: multidrug resistance-associated protein 4-like isoform X1 [K05673]
- 115129769: multidrug resistance-associated protein 4-like isoform X1 [K05673]
- 115129771: multidrug resistance-associated protein 4-like [K05673]
- 115132689: multidrug resistance-associated protein 4-like isoform X1 [K05673]
- 115132708: multidrug resistance-associated protein 4-like isoform X1 [K05673]
- 115103743: multidrug resistance-associated protein 7-like isoform X1 [K05674]
- 115142523: multidrug resistance-associated protein 7-like [K05674]
- abcd1 (115132564): ATP-binding cassette sub-family D member 1 [K05675; EC 7.6.2.4]
- 115106873: ATP-binding cassette sub-family D member 2-like [K05676; EC 7.6.2.4]
- abcd2 (115133241): ATP-binding cassette sub-family D member 2 [K05676; EC 7.6.2.4]
- 115103191: ATP-binding cassette sub-family D member 3-like isoform X1 [K05677; EC 7.6.2.4]
- 115105050: ATP-binding cassette sub-family D member 3-like [K05677; EC 7.6.2.4]
- 115114297: ATP-binding cassette sub-family D member 3-like isoform X1 [K05677; EC 7.6.2.4]
- 115127207: ATP-binding cassette sub-family D member 3-like [K05677; EC 7.6.2.4]
- 115137197: ATP-binding cassette sub-family G member 1-like [K05679]
- 115141459: ATP-binding cassette sub-family G member 1-like [K05679]
- abcg4a (115135391): ATP-binding cassette sub-family G member 4-like [K05680]
- 115137112: ATP-binding cassette sub-family G member 4-like [K05680]
- abcg2d (115127858): ATP-binding cassette sub-family G member 2-like [K05681]
- abcg5 (115144350): ATP-binding cassette sub-family G member 5 [K05683]
- abcg8 (115144351): ATP-binding cassette sub-family G member 8 [K05684]
